Lipoic acid metabolism - Nitrobacter hamburgensis
KEGG pathway nha00785
Organism: Nitrobacter hamburgensis (Prokaryotes > Bacteria > Alphaproteobacteria > Nitrobacter)
Projected from a reference pathway through KEGG orthologs, so not all of it need apply to this organism.
Class: Metabolism > Metabolism of cofactors and vitamins

[Pyruvate oxidation, pyruvate => acetyl-CoA (module M00307, complete in this genome)]
Step 1: Pyruvate + Thiamin diphosphate => 2-(alpha-Hydroxyethyl)thiamine diphosphate. Pyruvate + Thiamin diphosphate <=> 2-(alpha-Hydroxyethyl)thiamine diphosphate + CO2 (R00014, EC 1.2.4.1). Catalysed by pyruvate dehydrogenase E1 component subunit alpha: Nham_1749; pyruvate dehydrogenase E1 component subunit beta: Nham_1750.
Step 2: 2-(alpha-Hydroxyethyl)thiamine diphosphate + Enzyme N6-(lipoyl)lysine <=> [Dihydrolipoyllysine-residue acetyltransferase] S-acetyldihydrolipoyllysine + Thiamin diphosphate (R03270, EC 1.2.4.1). Catalysed by pyruvate dehydrogenase E1 component subunit alpha: Nham_1749; pyruvate dehydrogenase E1 component subunit beta: Nham_1750.
Step 3: [Dihydrolipoyllysine-residue acetyltransferase] S-acetyldihydrolipoyllysine => Acetyl-CoA + Enzyme N6-(dihydrolipoyl)lysine. Acetyl-CoA + Enzyme N6-(dihydrolipoyl)lysine <=> CoA + [Dihydrolipoyllysine-residue acetyltransferase] S-acetyldihydrolipoyllysine (R02569, EC 2.3.1.12). Catalysed by pyruvate dehydrogenase E2 component (dihydrolipoyllysine-residue acetyltransferase): Nham_1751.
Alternative to steps 1-3: Pyruvate => Acetyl-CoA. Pyruvate + CoA + NAD+ <=> Acetyl-CoA + CO2 + NADH + H+ (R00209, EC 1.2.1.104). Catalysed by pyruvate dehydrogenase E1 component subunit alpha: Nham_1749; pyruvate dehydrogenase E1 component subunit beta: Nham_1750; dihydrolipoyl dehydrogenase: Nham_0537, Nham_1752; pyruvate dehydrogenase E2 component (dihydrolipoyllysine-residue acetyltransferase): Nham_1751.
Step 4: Enzyme N6-(dihydrolipoyl)lysine <=> Enzyme N6-(lipoyl)lysine. Enzyme N6-(dihydrolipoyl)lysine + NAD+ <=> Enzyme N6-(lipoyl)lysine + NADH + H+ (R07618, EC 1.8.1.4). Catalysed by dihydrolipoyl dehydrogenase: Nham_0537, Nham_1752.

[Lipoic acid biosynthesis, plants and bacteria, octanoyl-ACP => dihydrolipoyl-E2/H (module M00881, complete in this genome)]
Step 1: Octanoyl-[acp] => [Lipoyl-carrier protein E2]-N6-octanoyl-L-lysine. Octanoyl-[acp] + Lipoyl-carrier protein E2 <=> [Lipoyl-carrier protein E2]-N6-octanoyl-L-lysine + Acyl-carrier protein (R12427, EC 2.3.1.181). Catalysed by lipoyl(octanoyl) transferase: Nham_2163.
Step 2: [Lipoyl-carrier protein E2]-N6-octanoyl-L-lysine => Enzyme N6-(dihydrolipoyl)lysine. [Lipoyl-carrier protein E2]-N6-octanoyl-L-lysine + [Fe-S] cluster scaffold protein carrying a [4Fe-4S]2+ cluster + 2 S-Adenosyl-L-methionine + 2 Reduced [2Fe-2S] ferredoxin + 8 H+ <=> Enzyme N6-(dihydrolipoyl)lysine + [Fe-S] cluster scaffold protein + 2 Hydrogen sulfide + 4 Fe2+ + 2 L-Methionine + 2 5'-Deoxyadenosine + 2 Oxidized [2Fe-2S] ferredoxin (R12423, EC 2.8.1.8). Catalysed by lipoyl synthase: Nham_1831.
Step 3: From the substrate of step 1: Octanoyl-[acp] => [Glycine cleavage system H]-N6-octanoyl-L-lysine. Octanoyl-[acp] + Glycine cleavage system H <=> [Glycine cleavage system H]-N6-octanoyl-L-lysine + Acyl-carrier protein (R12428, EC 2.3.1.181). Catalysed by lipoyl(octanoyl) transferase: Nham_2163.
Step 4: [Glycine cleavage system H]-N6-octanoyl-L-lysine => Dihydrolipoylprotein. [Glycine cleavage system H]-N6-octanoyl-L-lysine + [Fe-S] cluster scaffold protein carrying a [4Fe-4S]2+ cluster + 2 S-Adenosyl-L-methionine + 2 Reduced [2Fe-2S] ferredoxin + 8 H+ <=> Dihydrolipoylprotein + [Fe-S] cluster scaffold protein + 2 Hydrogen sulfide + 4 Fe2+ + 2 L-Methionine + 2 5'-Deoxyadenosine + 2 Oxidized [2Fe-2S] ferredoxin (R12424, EC 2.8.1.8). Catalysed by lipoyl synthase: Nham_1831.

[Glycine cleavage system (module M00621, complete in this genome)]
Step 1: Glycine + Lipoylprotein <=> [Protein]-S8-aminomethyldihydrolipoyllysine + CO2 (R03425, EC 1.4.4.2). Catalysed by glycine cleavage system P protein (glycine dehydrogenase): Nham_1618.
Step 2: [Protein]-S8-aminomethyldihydrolipoyllysine + Tetrahydrofolate <=> Dihydrolipoylprotein + 5,10-Methylenetetrahydrofolate + Ammonia (R04125, EC 2.1.2.10). Catalysed by glycine cleavage system T protein (aminomethyltransferase): Nham_1620.
Step 3: Dihydrolipoylprotein <=> Lipoylprotein. Dihydrolipoylprotein + NAD+ <=> Lipoylprotein + NADH + H+ (R03815, EC 1.8.1.4). Catalysed by dihydrolipoyl dehydrogenase: Nham_0537, Nham_1752.
Step 4: From the substrate of step 2: Glycine + Tetrahydrofolate => Ammonia + 5,10-Methylenetetrahydrofolate. Glycine + Tetrahydrofolate + NAD+ <=> 5,10-Methylenetetrahydrofolate + Ammonia + CO2 + NADH + H+ (R01221, EC 1.4.1.27). Catalysed by glycine cleavage system P protein (glycine dehydrogenase): Nham_1618; dihydrolipoyl dehydrogenase: Nham_0537, Nham_1752; glycine cleavage system T protein (aminomethyltransferase): Nham_1620; glycine cleavage system H protein: Nham_1619.

[Further reactions]
Links Enzyme N6-(dihydrolipoyl)lysine + 2-Methylpropanoyl-CoA and [Dihydrolipoyllysine-residue (2-methylpropanoyl)transferase] S-(2-methylpropanoyl)dihydrolipoyllysine. 2-Methylpropanoyl-CoA + Enzyme N6-(dihydrolipoyl)lysine <=> CoA + [Dihydrolipoyllysine-residue (2-methylpropanoyl)transferase] S-(2-methylpropanoyl)dihydrolipoyllysine (R02662, EC 2.3.1.168). Catalysed by 2-oxoisovalerate dehydrogenase E2 component (dihydrolipoyl transacylase): Nham_3107.
Links Enzyme N6-(dihydrolipoyl)lysine + (S)-2-Methylbutanoyl-CoA and [Dihydrolipoyllysine-residue (2-methylpropanoyl)transferase] S-(2-methylbutanoyl)dihydrolipoyllysine. (S)-2-Methylbutanoyl-CoA + Enzyme N6-(dihydrolipoyl)lysine <=> CoA + [Dihydrolipoyllysine-residue (2-methylpropanoyl)transferase] S-(2-methylbutanoyl)dihydrolipoyllysine (R03174, EC 2.3.1.168). Catalysed by 2-oxoisovalerate dehydrogenase E2 component (dihydrolipoyl transacylase): Nham_3107.
Links Enzyme N6-(dihydrolipoyl)lysine + 3-Methylbutanoyl-CoA and [Dihydrolipoyllysine-residue (2-methylpropanoyl)transferase] S-(3-methylbutanoyl)dihydrolipoyllysine. 3-Methylbutanoyl-CoA + Enzyme N6-(dihydrolipoyl)lysine <=> CoA + [Dihydrolipoyllysine-residue (2-methylpropanoyl)transferase] S-(3-methylbutanoyl)dihydrolipoyllysine (R04097, EC 2.3.1.168). Catalysed by 2-oxoisovalerate dehydrogenase E2 component (dihydrolipoyl transacylase): Nham_3107.
2-Oxoglutarate + Thiamin diphosphate => 3-Carboxy-1-hydroxypropyl-ThPP. 2-Oxoglutarate + Thiamin diphosphate <=> 3-Carboxy-1-hydroxypropyl-ThPP + CO2 (R00621, EC 1.2.4.2). Catalysed by 2-oxoglutarate dehydrogenase E1 component: Nham_0542.
3-Carboxy-1-hydroxypropyl-ThPP + Enzyme N6-(lipoyl)lysine <=> [Dihydrolipoyllysine-residue succinyltransferase] S-succinyldihydrolipoyllysine + Thiamin diphosphate (R03316, EC 1.2.4.2). Catalysed by 2-oxoglutarate dehydrogenase E1 component: Nham_0542.
Links Thiamin diphosphate + 3-Methyl-2-oxobutanoic acid and 2-Methyl-1-hydroxypropyl-ThPP. 3-Methyl-2-oxobutanoic acid + Thiamin diphosphate <=> 2-Methyl-1-hydroxypropyl-ThPP + CO2 (R07599, EC 1.2.4.4). Catalysed by 2-oxoisovalerate dehydrogenase E1 component subunit alpha: Nham_3109; 2-oxoisovalerate dehydrogenase E1 component subunit beta: Nham_3108.
Links 2-Methyl-1-hydroxypropyl-ThPP + Enzyme N6-(lipoyl)lysine and Thiamin diphosphate + [Dihydrolipoyllysine-residue (2-methylpropanoyl)transferase] S-(2-methylpropanoyl)dihydrolipoyllysine. 2-Methyl-1-hydroxypropyl-ThPP + Enzyme N6-(lipoyl)lysine <=> [Dihydrolipoyllysine-residue (2-methylpropanoyl)transferase] S-(2-methylpropanoyl)dihydrolipoyllysine + Thiamin diphosphate (R07600, EC 1.2.4.4). Catalysed by 2-oxoisovalerate dehydrogenase E1 component subunit alpha: Nham_3109; 2-oxoisovalerate dehydrogenase E1 component subunit beta: Nham_3108.
Links Thiamin diphosphate + 4-Methyl-2-oxopentanoate and 3-Methyl-1-hydroxybutyl-ThPP. 4-Methyl-2-oxopentanoate + Thiamin diphosphate <=> 3-Methyl-1-hydroxybutyl-ThPP + CO2 (R07601, EC 1.2.4.4). Catalysed by 2-oxoisovalerate dehydrogenase E1 component subunit alpha: Nham_3109; 2-oxoisovalerate dehydrogenase E1 component subunit beta: Nham_3108.
Links 3-Methyl-1-hydroxybutyl-ThPP + Enzyme N6-(lipoyl)lysine and Thiamin diphosphate + [Dihydrolipoyllysine-residue (2-methylpropanoyl)transferase] S-(3-methylbutanoyl)dihydrolipoyllysine. 3-Methyl-1-hydroxybutyl-ThPP + Enzyme N6-(lipoyl)lysine <=> [Dihydrolipoyllysine-residue (2-methylpropanoyl)transferase] S-(3-methylbutanoyl)dihydrolipoyllysine + Thiamin diphosphate (R07602, EC 1.2.4.4). Catalysed by 2-oxoisovalerate dehydrogenase E1 component subunit alpha: Nham_3109; 2-oxoisovalerate dehydrogenase E1 component subunit beta: Nham_3108.
Links Thiamin diphosphate + (S)-3-Methyl-2-oxopentanoic acid and 2-Methyl-1-hydroxybutyl-ThPP. (S)-3-Methyl-2-oxopentanoic acid + Thiamin diphosphate <=> 2-Methyl-1-hydroxybutyl-ThPP + CO2 (R07603, EC 1.2.4.4). Catalysed by 2-oxoisovalerate dehydrogenase E1 component subunit alpha: Nham_3109; 2-oxoisovalerate dehydrogenase E1 component subunit beta: Nham_3108.
Links 2-Methyl-1-hydroxybutyl-ThPP + Enzyme N6-(lipoyl)lysine and Thiamin diphosphate + [Dihydrolipoyllysine-residue (2-methylpropanoyl)transferase] S-(2-methylbutanoyl)dihydrolipoyllysine. 2-Methyl-1-hydroxybutyl-ThPP + Enzyme N6-(lipoyl)lysine <=> [Dihydrolipoyllysine-residue (2-methylpropanoyl)transferase] S-(2-methylbutanoyl)dihydrolipoyllysine + Thiamin diphosphate (R07604, EC 1.2.4.4). Catalysed by 2-oxoisovalerate dehydrogenase E1 component subunit alpha: Nham_3109; 2-oxoisovalerate dehydrogenase E1 component subunit beta: Nham_3108.
[Dihydrolipoyllysine-residue succinyltransferase] S-glutaryldihydrolipoyllysine => Enzyme N6-(dihydrolipoyl)lysine + Glutaryl-CoA. Glutaryl-CoA + Enzyme N6-(dihydrolipoyl)lysine <=> CoA + [Dihydrolipoyllysine-residue succinyltransferase] S-glutaryldihydrolipoyllysine (R02571, EC 2.3.1.61). Catalysed by 2-oxoglutarate dehydrogenase E2 component (dihydrolipoamide succinyltransferase): Nham_0541.
[Dihydrolipoyllysine-residue succinyltransferase] S-succinyldihydrolipoyllysine => Succinyl-CoA + Enzyme N6-(dihydrolipoyl)lysine. Succinyl-CoA + Enzyme N6-(dihydrolipoyl)lysine <=> CoA + [Dihydrolipoyllysine-residue succinyltransferase] S-succinyldihydrolipoyllysine (R02570, EC 2.3.1.61). Catalysed by 2-oxoglutarate dehydrogenase E2 component (dihydrolipoamide succinyltransferase): Nham_0541.

[Modules complete in this genome]
Glycine cleavage system (M00621)
Pyruvate oxidation, pyruvate => acetyl-CoA (M00307)
Lipoic acid biosynthesis, plants and bacteria, octanoyl-ACP => dihydrolipoyl-E2/H (M00881)
